Organism: Methylobacillus flagellatus KT, genome GCF_000013705.1 (Betaproteobacteria); 7 of 8 orthologous groups of one pathway present.

- UbiE, Ubiquinone/menaquinone biosynthesis C-methylase UbiE/MenG (COG2226): MFLA_RS03575 (WP_011479063.1, 246 aa), MFLA_RS07595 (WP_011479702.1, 240 aa), MFLA_RS11055 (WP_011480382.1, 291 aa), MFLA_RS12660 (WP_011480699.1, 209 aa)
- CypX, Cytochrome P450 (COG2124; EC 1.14.14.46): MFLA_RS07380 (WP_011479664.1, 422 aa)
- BioF, 7-keto-8-aminopelargonate synthetase (COG0156; EC 2.3.1.47): MFLA_RS11065 (WP_048811974.1, 396 aa)
- BioA, Adenosylmethionine-8-amino-7-oxononanoate aminotransferase (COG0161; EC 2.6.1.62): MFLA_RS01940 (WP_011478745.1, 437 aa)
- BioD, Dethiobiotin synthetase (COG0132; EC 6.3.3.3): MFLA_RS11050 (WP_011480381.1, 228 aa)
- BioB, Biotin synthase (COG0502; EC 2.8.1.6): MFLA_RS11070 (WP_011480385.1, 335 aa)
- BirA2, Biotin-protein ligase (COG0340; EC 6.3.4.15): MFLA_RS10625 (WP_011480302.1, 325 aa)
Not found in this genome: BioW (COG1424)

Pathway or system: Biotin biosynthesis.
